Pathway: Butanoate metabolism - Pollicipes pollicipes (gooseneck barnacle)
KEGG pathway ppoi00650
Organism: Pollicipes pollicipes (gooseneck barnacle) (Eukaryotes > Animals > other Arthropods > Crustaceans)
Derived from the reference map by orthology, which does not show that the pathway is active here.
Class: Metabolism > Carbohydrate metabolism

## GABA (gamma-Aminobutyrate) shunt (module M00027, complete in this genome)
(1) L-Glutamate => 4-Aminobutanoate. L-Glutamate <=> 4-Aminobutanoate + CO2 (R00261, EC 4.1.1.15). Catalysed by glutamate decarboxylase: Gad1 (119110238).
(2) 4-Aminobutanoate <=> Succinate semialdehyde. 4-Aminobutanoate + 2-Oxoglutarate <=> Succinate semialdehyde + L-Glutamate (R01648, EC 2.6.1.19). Catalysed by 4-aminobutyrate aminotransferase / (S)-3-amino-2-methylpropionate transaminase: 119094918, 119095635, 119095637.
(3) Succinate semialdehyde => Succinate. Succinate semialdehyde + NAD+ + H2O <=> Succinate + NADH + H+ (R00713, EC 1.2.1.24). Catalysed by succinate-semialdehyde dehydrogenase: 119089621, 119091735, 119092419.

## Ketone body biosynthesis, acetyl-CoA => acetoacetate/3-hydroxybutyrate/acetone (module M00088, partly present)
(1) Acetyl-CoA <=> Acetoacetyl-CoA. 2 Acetyl-CoA <=> CoA + Acetoacetyl-CoA (R00238, EC 2.3.1.9). Catalysed by acetyl-CoA C-acetyltransferase: Acat2 (119103267), 119103394, 119103395.
(2) Acetoacetyl-CoA + Acetyl-CoA => (S)-3-Hydroxy-3-methylglutaryl-CoA. (S)-3-Hydroxy-3-methylglutaryl-CoA + CoA <=> Acetyl-CoA + H2O + Acetoacetyl-CoA (R01978, EC 2.3.3.10). Catalysed by hydroxymethylglutaryl-CoA synthase: 119111346, 119112591, 119112628.
(3) (S)-3-Hydroxy-3-methylglutaryl-CoA => Acetoacetate + Acetyl-CoA. (S)-3-Hydroxy-3-methylglutaryl-CoA <=> Acetyl-CoA + Acetoacetate (R01360, EC 4.1.3.4). Catalysed by hydroxymethylglutaryl-CoA lyase: Hmgcl (119090475).
(4) Acetoacetate <=> (R)-3-Hydroxybutanoate. (R)-3-Hydroxybutanoate + NAD+ <=> Acetoacetate + NADH + H+ (R01361, EC 1.1.1.30). Catalysed by 3-hydroxybutyrate dehydrogenase: 119098787, 119114105.
(5) From the product of step 3: Acetoacetate => Acetone. Reaction R01366. No gene is listed for this step.

## Further reactions
* Acetoacetate <=> Acetoacetyl-CoA. Succinyl-CoA + Acetoacetate <=> Succinate + Acetoacetyl-CoA (R00410, EC 2.8.3.5). Catalysed by 3-oxoacid CoA-transferase: SCOT (119107856).
* Butanoyl-CoA => Crotonoyl-CoA. Butanoyl-CoA + FAD <=> FADH2 + Crotonoyl-CoA (R01175, EC 1.3.8.1). Catalysed by butyryl-CoA dehydrogenase: Arc42 (119098731).
* Crotonoyl-CoA <=> (S)-3-Hydroxybutanoyl-CoA. (S)-3-Hydroxybutanoyl-CoA <=> Crotonoyl-CoA + H2O (R03026, EC 4.2.1.17). Catalysed by enoyl-CoA hydratase: 119092423, 119095333, 119095334, 119096091, 119107045; enoyl-CoA hydratase / long-chain 3-hydroxyacyl-CoA dehydrogenase: Mtpalpha (119089474).
* (S)-3-Hydroxybutanoyl-CoA <=> Acetoacetyl-CoA. (S)-3-Hydroxybutanoyl-CoA + NAD+ <=> Acetoacetyl-CoA + NADH + H+ (R01975, EC 1.1.1.35). Catalysed by 3-hydroxyacyl-CoA dehydrogenase: 119104630.
* 2-Oxoglutarate => 2-Hydroxyglutarate. 2-Hydroxyglutarate + FAD <=> 2-Oxoglutarate + FADH2 (R03534, EC 1.1.99.2). Catalysed by 2-hydroxyglutarate dehydrogenase: 119101963, 119107026, 119109796.

## Modules complete in this genome
* GABA (gamma-Aminobutyrate) shunt (M00027)
